Pathway: Styrene degradation - Qipengyuania psychrotolerans
KEGG pathway qps00643
Organism: Qipengyuania psychrotolerans (Prokaryotes > Bacteria > Alphaproteobacteria > Qipengyuania)
Projected from a reference pathway through KEGG orthologs, so not all of it need apply to this organism.
Class: Metabolism > Xenobiotics biodegradation and metabolism

Reactions
4-Maleylacetoacetate <=> 4-Fumarylacetoacetate (R03181, EC 5.2.1.2). Catalysed by maleylacetoacetate isomerase: maiA (K3166_08860).
4-Fumarylacetoacetate => Fumarate + Acetoacetate. Acetoacetate + Fumarate <=> 4-Fumarylacetoacetate + H2O (R01364, EC 3.7.1.2). Catalysed by fumarylacetoacetate (FAA) hydrolase: K3166_08865.
Acrylamide => Acrylic acid. Acrylic acid + Ammonia <=> Acrylamide + H2O (R05551, EC 3.5.1.4). Catalysed by amidase: K3166_02405, K3166_07270.
2-Phenylacetamide => Phenylacetic acid. 2-Phenylacetamide + H2O <=> Phenylacetic acid + Ammonia (R02540, EC 3.5.1.4). Catalysed by amidase: K3166_02405, K3166_07270.
Phenylacetonitrile => Phenylacetic acid. Phenylacetonitrile + 2 H2O <=> Phenylacetic acid + Ammonia (R07855, EC 3.5.5.1). Catalysed by nitrilase: K3166_05095.
